One subsystem of Gut microbiome atlas model msp_1118, a genome-scale metabolic model of unclassified Lachnospiraceae (metagenomic species pangenome msp_1118): 18 reactions.
The model file names no subsystems; reactions are grouped by the subsystem or pathway that their identifiers have in BiGG, VMH, KEGG or MetaCyc, so a group may be only a fragment of its pathway.

reaction | equation | compartment | EC | gene rule | PMID
L-Tyrosine:tRNA(Tyr) ligase (AMP-forming) | ATP + H+ + L-Tyrosine + tRNA(Tyr) => PPi + AMP + L-Tyrosyl-tRNA(Tyr) | cytosol | 6.1.1.1 | - | -
L-Alanine:tRNA(Ala) ligase (AMP-forming) | ATP + L-Alanine + H+ + tRNA(Ala) => PPi + AMP + L-Alanyl-tRNA | cytosol | 6.1.1.7 | - | -
L-Arginine:tRNA(Arg) ligase (AMP-forming) | ATP + L-Arginine + H+ + tRNA(Arg) => PPi + AMP + L-Arginyl-tRNA | cytosol | 6.1.1.19 | - | -
L-Asparagine:tRNA(Asn) ligase (AMP-forming) | ATP + H+ + L-Asparagine + tRNA(Asn) => PPi + AMP + Asn-tRNA(Asn) | cytosol | 6.1.1.22 | - | -
L-Cysteine:tRNA(Cys) ligase (AMP-forming) | ATP + H+ + L-Cysteine + tRNA(Cys) => PPi + AMP + L-Cysteinyl-tRNA(Cys) | cytosol | 6.1.1.16 | - | -
L-Glutamine:tRNA(Gln) ligase (AMP-forming) | ATP + L-Glutamine + H+ + tRNA(Gln) => PPi + AMP + Gln-tRNA(Gln) | cytosol | 6.1.1.18 | - | -
Glycine:tRNA(Gly) ligase (AMP-forming) | ATP + Glycine + H+ + tRNA(Gly) => PPi + AMP + Glycyl-tRNA(Gly) | cytosol | 6.1.1.14 | - | -
L-Histidine:tRNA(His) ligase (AMP-forming) | ATP + H+ + L-Histidine + tRNA(His) => PPi + AMP + L-Histidyl-tRNA(His) | cytosol | 6.1.1.21 | - | -
L-Isoleucine:tRNA(Ile) ligase (AMP-forming) | ATP + H+ + L-Isoleucine + tRNA(Ile) => PPi + AMP + L-Isoleucyl-tRNA(Ile) | cytosol | 6.1.1.5 | - | -
L-Leucine:tRNA(Leu) ligase (AMP-forming) | ATP + H+ + L-Leucine + tRNA(Leu) => PPi + AMP + L-Leucyl-tRNA | cytosol | 6.1.1.4 | - | -
L-Methionine:tRNAMet ligase (AMP-forming) | ATP + L-Methionine + H+ + tRNA(Met) => PPi + AMP + L-Methionyl-tRNA | cytosol | 6.1.1.10 | - | -
L-Phenylalanine:tRNA(Ala) ligase (AMP-forming) | ATP + L-Phenylalanine + H+ + tRNA(Phe) => PPi + AMP + L-Phenylalanyl-tRNA(Phe) | cytosol | 6.1.1.20 | - | -
L-Proline:tRNA(Pro) ligase (AMP-forming) | ATP + H+ + L-Proline + tRNA(Pro) => PPi + AMP + L-Prolyl-tRNA(Pro) | cytosol | 6.1.1.15 | - | -
L-Serine:tRNA(Ser) ligase (AMP-forming) | ATP + L-Serine + tRNA(Ser) => PPi + AMP + L-Seryl-tRNA(Ser) | cytosol | 6.1.1.11 | - | -
L-Threonine:tRNA(Thr) ligase (AMP-forming) | ATP + L-Threonine + tRNA(Thr) => PPi + AMP + L-Threonyl-tRNA(Thr) | cytosol | 6.1.1.3 | - | -
L-Tryptophan -tRNA(Trp) ligase (AMP-forming) | ATP + L-Tryptophan + H+ + tRNA(Trp) => PPi + AMP + L-Tryptophanyl-tRNA(Trp) | cytosol | 6.1.1.2 | - | -
L-Valine:tRNAVal ligase (AMP-forming) | ATP + H+ + L-Valine + tRNA(Val) => PPi + AMP + L-Valyl-tRNA(Val) | cytosol | 6.1.1.9 | - | -
L-Aspartate:tRNA(Asp) ligase (AMP-forming) | ATP + L-Aspartate + H+ + tRNA(Asp) => PPi + AMP + L-Aspartyl-tRNA(Asp) | cytosol | 6.1.1.12, 6.1.1.23 | - | -

Subsystem: Aminoacyl-tRNA biosynthesis